Cell wall organisation > cell wall proteins > hydroxyproline-rich glycoprotein activities > arabinogalactan-protein activities
Aegilops tauschii, MapMan bin assignment (PLAZA 5.0)

Identifier: 21.4.1.1
Parent bin: Cell wall organisation > cell wall proteins > hydroxyproline-rich glycoprotein activities
Child terms with annotated genes: Cell wall organisation > cell wall proteins > hydroxyproline-rich glycoprotein activities > arabinogalactan-protein activities > classical arabinogalactan protein (2); Cell wall organisation > cell wall proteins > hydroxyproline-rich glycoprotein activities > arabinogalactan-protein activities > lysine-rich arabinogalactan protein (1); Cell wall organisation > cell wall proteins > hydroxyproline-rich glycoprotein activities > arabinogalactan-protein activities > Fasciclin-type arabinogalactan protein (FLA) (21); Cell wall organisation > cell wall proteins > hydroxyproline-rich glycoprotein activities > arabinogalactan-protein activities > Xylogen-type arabinogalactan protein (XYP/XYLP) (15); Cell wall organisation > cell wall proteins > hydroxyproline-rich glycoprotein activities > arabinogalactan-protein activities > arabinogalactan protein glycosylation (7)

Cell wall organisation > cell wall proteins > hydroxyproline-rich glycoprotein activities > arabinogalactan-protein activities > classical arabinogalactan protein (2):
- AET2Gv20886800
- AET5Gv21235400

Cell wall organisation > cell wall proteins > hydroxyproline-rich glycoprotein activities > arabinogalactan-protein activities > lysine-rich arabinogalactan protein (1):
AET6Gv20636600

Cell wall organisation > cell wall proteins > hydroxyproline-rich glycoprotein activities > arabinogalactan-protein activities > Fasciclin-type arabinogalactan protein (FLA) (21):
AET1Gv20681000, AET2Gv20606200, AET4Gv20761500, AET3Gv20806800, AET5Gv20992800, AET5Gv20421300, AET6Gv20723700, AET3Gv20227600, AET3Gv20596500, AET7Gv21208300, AET5Gv20595300, AET1Gv20275100, AET7Gv20536500, AET2Gv20886800, AET1Gv20950900, AET2Gv20792600, AET2Gv20751300, AET5Gv20614200, AET7Gv20596300, AET2Gv20604900, AET5Gv20654000

Cell wall organisation > cell wall proteins > hydroxyproline-rich glycoprotein activities > arabinogalactan-protein activities > Xylogen-type arabinogalactan protein (XYP/XYLP) (15):
AET1Gv20117200, AET1Gv20726200, AET2Gv20548100, AET2Gv20924800, AET3Gv20764700, AET4Gv20462700, AET4Gv20657300, AET4Gv20686500, AET5Gv21002300, AET5Gv21002600, AET5Gv21002800, AET5Gv21003500, AET5Gv21050500, AET5Gv21050900, AET6Gv20670300

Cell wall organisation > cell wall proteins > hydroxyproline-rich glycoprotein activities > arabinogalactan-protein activities > arabinogalactan protein glycosylation (7):
AET1Gv20079100, AET4Gv20059900, AET5Gv20118600, AET5Gv21047100, AET5Gv21048700, AET7Gv20712600, AET7Gv20771000
